L-histidine degradation into L-glutamate in Nonomuraea deserti

Class: Amino-acid degradation. Proteins placed by automatic annotation (unreviewed entries).

Sub-pathway: N-formimidoyl-L-glutamate from L-histidine
Step 1 of 3: histidine ammonia-lyase (EC 4.3.1.3). Genes: hutH (E1292_47125, A0A4R4UJS2)
  L-histidine = trans-urocanate + NH4(+) [RHEA:21232]
Step 2 of 3: urocanate hydratase (EC 4.2.1.49). Genes: hutU (E1292_09580, A0A4R4VYP6)
  4-imidazolone-5-propanoate = trans-urocanate + H2O [RHEA:13101]
Step 3 of 3: imidazolonepropionase (EC 3.5.2.7). Genes: hutI (E1292_09625, A0A4R4W3H1)
  4-imidazolone-5-propanoate + H2O = N-formimidoyl-L-glutamate [RHEA:23660]
